A KEGG organism pathway
Organism: Thalassospira sp. GO-4 (Prokaryotes > Bacteria > Alphaproteobacteria > Thalassospira)
Derived from the reference map by orthology, which does not show that the pathway is active here.

[Reaction sequence 1]
1. L-Aspartate => Iminoaspartate. L-Aspartate + Oxygen <=> Iminoaspartate + Hydrogen peroxide (R00481, EC 1.4.3.16). Catalysed by L-aspartate oxidase: nadB (M9H61_11145).
2. Iminoaspartate => Quinolinate. Quinolinate + 2 H2O + Orthophosphate <=> Iminoaspartate + Glycerone phosphate (R04292, EC 2.5.1.72). Catalysed by quinolinate synthase: nadA (M9H61_11750).
3. Quinolinate => Nicotinate D-ribonucleotide. Nicotinate D-ribonucleotide + Diphosphate + CO2 <=> Quinolinate + 5-Phospho-alpha-D-ribose 1-diphosphate (R03348, EC 2.4.2.19). Catalysed by nicotinate-nucleotide pyrophosphorylase (carboxylating): nadC (M9H61_11755), nadC (M9H61_18390).
4. Nicotinate D-ribonucleotide <=> Deamino-NAD+. ATP + Nicotinate D-ribonucleotide <=> Diphosphate + Deamino-NAD+ (R03005, EC 2.7.7.18). Catalysed by nicotinate-nucleotide adenylyltransferase: M9H61_11185.
5. Deamino-NAD+ => NAD+. ATP + Deamino-NAD+ + Ammonia <=> AMP + Diphosphate + NAD+ (R00189, EC 6.3.1.5). Catalysed by NAD+ synthase: M9H61_09390.

[Further reactions]
- Maleic acid <=> Fumarate (R01087, EC 5.2.1.1). Catalysed by maleate isomerase: M9H61_10180, M9H61_19800.
- Succinate semialdehyde => Succinate. Succinate semialdehyde + NAD+ + H2O <=> Succinate + NADH + H+ (R00713, EC 1.2.1.16). Catalysed by succinate-semialdehyde dehydrogenase / glutarate-semialdehyde dehydrogenase: M9H61_00525, M9H61_07370, M9H61_10820.
- Succinate semialdehyde => Succinate. Succinate semialdehyde + NADP+ + H2O <=> Succinate + NADPH + H+ (R00714, EC 1.2.1.16, 1.2.1.79). Catalysed by succinate-semialdehyde dehydrogenase / glutarate-semialdehyde dehydrogenase: M9H61_00525, M9H61_07370, M9H61_10820.
- Nicotinate D-ribonucleotide => Nicotinate D-ribonucleoside. Nicotinate D-ribonucleotide + H2O <=> Nicotinate D-ribonucleoside + Orthophosphate (R03346, EC 3.1.3.5). Catalysed by 5'/3'-nucleotidase: surE (M9H61_03835); 5'-nucleotidase / UDP-sugar diphosphatase: M9H61_03420.
- Nicotinate D-ribonucleoside <=> Nicotinate. Nicotinate D-ribonucleoside + Orthophosphate <=> Nicotinate + alpha-D-Ribose 1-phosphate + H+ (R02295, EC 2.4.2.1). Catalysed by purine-nucleoside phosphorylase: M9H61_03450.
- Deamino-NAD+ => Nicotinate D-ribonucleotide. Deamino-NAD+ + H2O <=> AMP + Nicotinate D-ribonucleotide (R03004, EC 3.6.1.22, 3.6.1.9). Catalysed by NAD+ diphosphatase: nudC (M9H61_12675); nucleoside triphosphate diphosphatase: mazG (M9H61_04260).
- NAD+ => Nicotinamide D-ribonucleotide. NAD+ + H2O <=> AMP + Nicotinamide D-ribonucleotide (R00103, EC 3.6.1.22, 3.6.1.9). Catalysed by NAD+ diphosphatase: nudC; nucleoside triphosphate diphosphatase: mazG.
- Nicotinamide D-ribonucleotide <=> NAD+. ATP + Nicotinamide D-ribonucleotide <=> Diphosphate + NAD+ (R00137, EC 2.7.7.18). Catalysed by nicotinate-nucleotide adenylyltransferase: M9H61_11185.
- NAD+ => NADP+. ATP + NAD+ <=> ADP + NADP+ (R00104, EC 2.7.1.23). Catalysed by NAD+ kinase: M9H61_20630.
- NAD+ => Nicotinamide. NAD+ + Histone N6-acetyl-L-lysine + H2O <=> Nicotinamide + Histone-L-lysine + O-Acetyl-ADP-ribose + H+ (R10633, EC 2.3.1.286). Catalysed by NAD-dependent protein deacetylase/lipoamidase: M9H61_14455.
- NAD+ => Nicotinamide. NAD+ + Protein N6-acetyl-L-lysine + H2O <=> Nicotinamide + Protein lysine + O-Acetyl-ADP-ribose + H+ (R10634, EC 2.3.1.286). Catalysed by NAD-dependent protein deacetylase/lipoamidase: M9H61_14455.
- NAD+ <=> NADP+. NADPH + NAD+ + H+ <=> NADP+ + NADH + H+ (R13176, EC 7.1.1.1). Catalysed by proton-translocating NAD(P)+ transhydrogenase subunit alpha: M9H61_20085, M9H61_20090; proton-translocating NAD(P)+ transhydrogenase subunit beta: M9H61_20095.
- Nicotinamide D-ribonucleotide => Nicotinate D-ribonucleotide. Nicotinamide D-ribonucleotide + H2O <=> Nicotinate D-ribonucleotide + Ammonia (R02322, EC 3.5.1.42). Catalysed by nicotinamide-nucleotide amidase: M9H61_04695.
- Nicotinamide D-ribonucleotide => Nicotinamide-beta-riboside. Nicotinamide D-ribonucleotide + H2O <=> Nicotinamide-beta-riboside + Orthophosphate (R02323, EC 3.1.3.5). Catalysed by 5'/3'-nucleotidase: surE; 5'-nucleotidase / UDP-sugar diphosphatase: M9H61_03420.
- Nicotinamide-beta-riboside <=> Nicotinamide. Nicotinamide-beta-riboside + Orthophosphate <=> Nicotinamide + alpha-D-Ribose 1-phosphate (R02294, EC 2.4.2.1). Catalysed by purine-nucleoside phosphorylase: M9H61_03450.

The pathway described above: Nicotinate and nicotinamide metabolism - Thalassospira sp. GO-4
KEGG pathway thgo00760
Class: Metabolism > Metabolism of cofactors and vitamins

[Modules complete in this genome]
- NAD biosynthesis, aspartate => quinolinate => NAD (M00115)
